Clusters of the STRING functional association network
Organism: Bacillus cereus ATCC 14579

Citrate synthase activity, and Glyoxylate bypass: mmgD, acnA, mdh, BC_4593, citZ
Mixed, incl. Gluconeogenesis, and Oxalate metabolic process: gabT, BC_0357, BC_1031, BC_2241, mqo, pyc, pckA
Mixed, incl. Oxidoreductase activity, acting on the aldehyde or oxo group of donors, disulfide as acceptor, and Dihydrolipoyl dehydrogenase activity: lpdA, BC_2777, BC_2778, BC_2779, lpdA-2, BC_3971, BC_3972, pdhA, BC_4157, BC_4158, BC_4159, lpdA-3, buk, ldh, yqiS
Pyruvate dehydrogenase activity, and Dihydrolipoyl dehydrogenase activity: lpdA, BC_2777, BC_2778, BC_2779, lpdA-2, BC_3971, BC_3972, pdhA
Mixed, incl. Branched-chain amino acid catabolic process, and Acetokinase family: BC_4157, BC_4158, BC_4159, lpdA-3, buk, ldh, yqiS
Mixed, incl. Valine, leucine and isoleucine biosynthesis, and L-lactate dehydrogenase: pflB, pflA, BC_0668, alsS, BC_0884, ilvE, ilvN, ilvC1, leuA, leuB, leuC, leuD, BC_1546, BC_1576, ilvE-2, ilvB, ilvC2, ilvD, ilvA, ldh1, BC_2328, BC_3323, BC_3504, BC_3773, BC_3774, BC_4603, BC_4604, ldh2, ldh3
Valine, leucine and isoleucine biosynthesis, and L-lactate dehydrogenase: pflB, pflA, ilvE, ilvN, ilvC1, leuA, leuB, leuC, leuD, BC_1546, BC_1576, ilvE-2, ilvB, ilvC2, ilvD, ilvA, ldh1, BC_2328, BC_3323, BC_3504, BC_3773, BC_3774, ldh2, ldh3
Valine, leucine and isoleucine biosynthesis: ilvN, ilvC1, leuA, leuB, leuC, leuD, ilvE-2, ilvB, ilvC2, ilvD, ilvA
Leucine biosynthesis, and ACT domain: ilvN, ilvC1, leuA, leuB, leuC, leuD
Valine biosynthetic process: ilvE-2, ilvB, ilvC2, ilvD, ilvA
Mixed, incl. L-lactate dehydrogenase, and Thiamine pyrophosphate enzyme, N-terminal TPP binding domain: pflB, pflA, BC_1546, BC_1576, ldh1, BC_2328, BC_3323, BC_3504, BC_3773, BC_3774, ldh2, ldh3
Mixed, incl. mRNA binding, and Nucleotide-binding alpha-beta plait domain superfamily: rpsG, rplW, rplB, rplV, rplN, rplM
L-lactate dehydrogenase, and Pyruvate kinase activity: ldh1, BC_3323, BC_3773, BC_3774, ldh2
Fatty acid degradation, and Propanoate metabolism: BC_0802, BC_0898, BC_1285, BC_1925, BC_2016, adhP, prpD, prpB, BC_2288, BC_2289, iolA, BC_2292, BC_2484, BC_2485, BC_2486, BC_2487, BC_2488, BC_2489, BC_2529, BC_2832, BC_3092, BC_3498, BC_3555, BC_3627, BC_4023, BC_4042, BC_4357, BC_4365, BC_4523, BC_4524, ackA, BC_4645, acsA, BC_5002, BC_5003, BC_5004, BC_5341, BC_5342, BC_5343, BC_5344, BC_5345, pta
Lipid oxidation, and Leucine catabolic process: BC_0898, BC_2288, BC_2292, BC_2484, BC_2485, BC_2486, BC_2487, BC_2488, BC_3627, BC_4023, BC_4523, BC_4524, BC_5002, BC_5003, BC_5004, BC_5341, BC_5342, BC_5343, BC_5344, BC_5345
Lipid oxidation, and 4Fe-4S dicluster domain: BC_0898, BC_2288, BC_3627, BC_4023, BC_4523, BC_4524, BC_5002, BC_5003, BC_5004, BC_5341, BC_5342, BC_5343, BC_5344, BC_5345
Benzoate degradation: BC_3627, BC_4023, BC_4524, BC_5004, BC_5341, BC_5343, BC_5344
Leucine catabolic process, and Biotin carboxylase activity: BC_2484, BC_2485, BC_2486, BC_2487, BC_2488
Chloroalkane and chloroalkene degradation, and acetyl-CoA biosynthetic process: BC_0802, BC_1285, BC_1925, BC_2016, adhP, BC_2289, iolA, BC_2489, BC_2529, BC_2832, BC_3092, BC_3498, BC_3555, BC_4042, BC_4365, ackA, BC_4645, acsA, pta
beta-Alanine metabolism, and acetyl-CoA biosynthetic process: BC_1285, BC_2289, iolA, BC_2489, BC_2832, BC_3555, BC_4042, ackA, BC_4645, acsA, pta
Ascorbate and aldarate metabolism, and acetate-CoA ligase activity: BC_1285, BC_2489, BC_2832, BC_3555, BC_4645
Naphthalene degradation: BC_0802, adhP, BC_2529, BC_3092, BC_4365
Glycolysis / Gluconeogenesis, and Transketolase or transaldolase activity: BC_0184, tal1, BC_0868, BC_1691, BC_2059, gpmA, tal2, tkt, BC_3745, BC_4583, pyk, pfkA, BC_4715, glcU, BC_4717, pgi, BC_4970, BC_4971, BC_4972, eno, gpmI, gap, glpX-2, BC_5335
Glycolysis, and Pentose phosphate pathway: BC_0184, tal1, BC_0868, BC_1691, BC_2059, gpmA, tal2, tkt, BC_3745, BC_4583, pyk, pfkA, pgi, eno, gpmI, gap, glpX-2, BC_5335
Glucose 6-phosphate metabolic process, and Fructose 1,6-bisphosphate metabolic process: tal1, BC_0868, tal2, tkt, BC_4583, pyk, pfkA, pgi, gap, BC_5335
Pentose shunt, and Fructose-bisphosphate aldolase activity: tal1, tal2, tkt, gap, BC_5335
Mixed, incl. Phosphoglycerate mutase activity, and Enolase-like, N-terminal: BC_1691, BC_2059, gpmA, BC_3745, eno, gpmI
Glyoxylate and dicarboxylate metabolism, and LUD domain: BC_0354, aceB, aceA, BC_1240, BC_1296, glcD, BC_1302, lutA, lutB, lutC, fni, BC_2174, BC_2187, BC_5228
LUD domain, and This entry represents the C-terminal ligand binding domain of many members of the GntR family. This domain probably binds to a range of effector molecules that regulate the transcription of genes through the action of the N-terminal DNA-binding ...: BC_1240, BC_1302, lutA, lutB, lutC
Mixed, incl. Glyoxylate cycle, and Haloacid dehalogenase-like hydrolase: BC_0354, aceB, aceA, BC_1296, glcD, BC_2174, BC_2187
Pentose phosphate pathway, and Amine-lyase activity: pdxS, pdxT, prs, gntK, BC_2224, gnd, BC_2447, rpiA, BC_3368, gntK-2, BC_3370, gnd-2, gabP, BC_3858, BC_4094, BC_5317, rpiB, BC_5319
NADPH regeneration, and Aldonate transmembrane transport: gntK, BC_2224, gnd, BC_2447, rpiA, BC_3368, gntK-2, BC_3370, gnd-2, gabP, BC_3858
6-phosphogluconate dehydrogenase, C-terminal domain, and FGGY family of carbohydrate kinases, C-terminal domain: gntK, gnd, BC_3368, gntK-2, gnd-2
Mixed, incl. Amine-lyase activity, and 5-phosphoribose 1-diphosphate metabolic process: pdxS, pdxT, prs, BC_4094, BC_5317, rpiB, BC_5319
Mixed, incl. AMP-binding enzyme, and Biosynthesis of siderophore group nonribosomal peptides: BC_0423, BC_0429, BC_1063, dltD, dltC, dltB, dltA, dltX, BC_1607, BC_1962, BC_1978, BC_1979, BC_1980, asbD, BC_1982, BC_1983, BC_1984, BC_2066, BC_2140, dhbA, dhbC, BC_2304, BC_2305, BC_2306, BC_2307, BC_2308, BC_2309, BC_2310, BC_2311, BC_2384, BC_2385, BC_2386, BC_2451, BC_2452, BC_2453, BC_2454, BC_2455, BC_2456, BC_2457, BC_2458, BC_2530, BC_2609, BC_2613, BC_2616, BC_2622, BC_2634, BC_2710, BC_2725, BC_2799, BC_2827, dltD-2, BC_3118, BC_3483, BC_3526, BC_3630, BC_3631, BC_3725, BC_3734, BC_4994
Mixed, incl. AMP-binding enzyme, and Biosynthesis of siderophore group nonribosomal peptides: BC_0423, BC_0429, BC_1063, dltD, dltC, dltB, dltA, dltX, BC_1978, BC_1979, BC_1980, asbD, BC_1982, BC_1983, BC_1984, BC_2066, BC_2140, dhbA, dhbC, BC_2304, BC_2305, BC_2306, BC_2307, BC_2308, BC_2309, BC_2310, BC_2311, BC_2451, BC_2452, BC_2453, BC_2454, BC_2455, BC_2456, BC_2457, BC_2458, BC_2613, BC_2622, BC_2634, BC_2725, BC_2799, BC_2827, dltD-2, BC_3118, BC_3483, BC_3526, BC_3630, BC_3631, BC_3725, BC_3734
Mixed, incl. AMP-binding enzyme, and Biosynthesis of siderophore group nonribosomal peptides: BC_0423, dltD, dltC, dltB, dltA, dltX, BC_1978, BC_1979, BC_1980, asbD, BC_1982, BC_1983, BC_1984, dhbA, dhbC, BC_2304, BC_2305, BC_2306, BC_2307, BC_2308, BC_2309, BC_2310, BC_2311, BC_2451, BC_2452, BC_2453, BC_2454, BC_2455, BC_2456, BC_2457, BC_2458, dltD-2, BC_3118, BC_3630, BC_3631, BC_3734
Mixed, incl. Phosphopantetheine binding, and Lipoteichoic acid metabolic process: BC_0423, dltD, dltC, dltB, dltA, dltX, dhbA, dhbC, BC_2304, BC_2305, BC_2306, BC_2307, BC_2308, BC_2309, BC_2310, BC_2311, BC_2451, BC_2452, BC_2453, BC_2454, BC_2455, BC_2456, BC_2457, BC_2458, dltD-2, BC_3734
Phosphopantetheine binding, and Biosynthesis of siderophore group nonribosomal peptides: BC_0423, dhbA, dhbC, BC_2304, BC_2305, BC_2306, BC_2307, BC_2308, BC_2309, BC_2310, BC_2311, BC_2451, BC_2452, BC_2453, BC_2454, BC_2455, BC_2456, BC_2457, BC_2458, BC_3734
Phosphopantetheine binding: BC_0423, BC_2305, BC_2306, BC_2307, BC_2309, BC_2451, BC_2452, BC_2453, BC_2454, BC_2456
